Biosynthesis of ansamycins in Bradyrhizobium sp. S23321
Subsystem of Path2Models BMID000000141556, a genome-scale metabolic model of Bradyrhizobium sp. S23321. It holds 1 reaction and 4 genes.
The model assigns no subsystems; reactions are grouped by the KEGG pathway of their KEGG reaction, so a group may be only a fragment of its pathway. Arrows are two-way because the pipeline did not curate directions.

- sedoheptulose 7-phosphate(2-) + 1-deoxy-1-imino-D-erythrose 4-phosphate ⇌ 3-amino-3-deoxy-D-fructose 6-phosphate + D-ribose 5-phosphate in the intracellular. sedoheptulose-7-phosphate:D-glyceraldehyde-3-phosphate glycolaldehydetransferase (EC 2.2.1.-, 2.2.1.1), encoded by S23_11000 or S23_22510 or S23_22520 or S23_53990. KEGG R06590.